# Amino acid metabolism > biosynthesis > aspartate family

Organism: Phyllostachys edulis
Source: MapMan bin assignment (PLAZA 5.0)

Amino acid metabolism > biosynthesis > aspartate family > asparagine (18):
- PH02Gene02614
- PH02Gene15419
- PH02Gene27890
- PH02Gene00063
- PH02Gene23545
- PH02Gene03391
- PH02Gene15421
- PH02Gene07525
- PH02Gene00467
- PH02Gene28153
- PH02Gene07527
- PH02Gene45583
- PH02Gene09824
- PH02Gene39287
- PH02Gene15424
- PH02Gene23046
- PH02Gene05300
- PH02Gene33553

Amino acid metabolism > biosynthesis > aspartate family > aspartate-derived amino acids (103):
PH02Gene09167, PH02Gene34344, PH02Gene02962, PH02Gene12071, PH02Gene27569, PH02Gene28238, PH02Gene21626, PH02Gene12500, PH02Gene35440, PH02Gene25745, PH02Gene22247, PH02Gene21089, PH02Gene32458, PH02Gene34179, PH02Gene16950, PH02Gene28925, PH02Gene18863, PH02Gene17738, PH02Gene19829, PH02Gene45828, PH02Gene00019, PH02Gene23020, PH02Gene46551, PH02Gene01123, PH02Gene16054,
PH02Gene11750, PH02Gene47773, PH02Gene34500, PH02Gene14144, PH02Gene47112, PH02Gene30946, PH02Gene16947, PH02Gene36501, PH02Gene17107, PH02Gene17739, PH02Gene09222, PH02Gene26720, PH02Gene27916, PH02Gene27826, PH02Gene15793, PH02Gene23027, PH02Gene32170, PH02Gene34847, PH02Gene18052, PH02Gene00364, PH02Gene11649, PH02Gene17345, PH02Gene37642, PH02Gene21785, PH02Gene48228,
PH02Gene23028, PH02Gene46183, PH02Gene21784, PH02Gene24892, PH02Gene47660, PH02Gene33116, PH02Gene32656, PH02Gene27756, PH02Gene34142, PH02Gene09787, PH02Gene18304, PH02Gene37242, PH02Gene07429, PH02Gene01621, PH02Gene21526, PH02Gene17635, PH02Gene42555, PH02Gene14534, PH02Gene36607, PH02Gene50911, PH02Gene42561, PH02Gene42244, PH02Gene50672, PH02Gene39120, PH02Gene48981,
PH02Gene18885, PH02Gene19153, PH02Gene38914, PH02Gene28326, PH02Gene46228, PH02Gene16949, PH02Gene04196, PH02Gene41514, PH02Gene45894, PH02Gene49230, PH02Gene46656, PH02Gene03551, PH02Gene08385, PH02Gene01450, PH02Gene31571, PH02Gene30479, PH02Gene48587, PH02Gene34844, PH02Gene30325, PH02Gene07739, PH02Gene11773, PH02Gene29054, PH02Gene10382, PH02Gene12344, PH02Gene21380,
PH02Gene28320, PH02Gene33707, PH02Gene06933

Identifier: 4.1.2
Parent bin: Amino acid metabolism > biosynthesis
Child terms with annotated genes: Amino acid metabolism > biosynthesis > aspartate family > asparagine (18); Amino acid metabolism > biosynthesis > aspartate family > aspartate-derived amino acids (103)
